Pathway: Linoleic acid metabolism - Podospora pseudoanserina
KEGG pathway ppsa00591
Organism: Podospora pseudoanserina (Eukaryotes > Fungi > Ascomycetes > Sordariomycetes)
Derived from the reference map by orthology, which does not show that the pathway is active here.
Class: Metabolism > Lipid metabolism

## Reactions
* Phosphatidylcholine => Linoleate. Phosphatidylcholine + H2O <=> 1-Acyl-sn-glycero-3-phosphocholine + Linoleate (R07064, EC 3.1.1.4). Catalysed by TAG lipase / steryl ester hydrolase / phospholipase A2 / LPA acyltransferase: TGL5 (QC764_504780); cytosolic phospholipase A2: QC764_304760.
* Linoleate => 8(R)-HPODE. Linoleate + Oxygen <=> 8(R)-HPODE (R07061, EC 1.13.11.60). Catalysed by linoleate 8R-lipoxygenase / 9,12-octadecadienoate 8-hydroperoxide 8R-isomerase: QC764_104690.
* 8(R)-HPODE <=> 5S,8R-DiHODE (R09905, EC 5.4.4.5). Catalysed by linoleate 8R-lipoxygenase / 9,12-octadecadienoate 8-hydroperoxide 8R-isomerase: QC764_104690.
* Linoleate => (8E,10R,12Z)-10-Hydroperoxy-8,12-octadecadienoate. Linoleate + Oxygen <=> (8E,10R,12Z)-10-Hydroperoxy-8,12-octadecadienoate (R09811, EC 1.13.11.62). Catalysed by linoleate 10R-lipoxygenase: QC764_501240.
